Cysteine and methionine metabolism - Streptomyces scabiei
KEGG pathway scb00270
Organism: Streptomyces scabiei (Prokaryotes > Bacteria > Actinomycetota > Streptomyces)
Genes are placed on KEGG's reference pathway by orthology. The organism may not use every step.
Class: Metabolism > Amino acid metabolism

Cysteine and methionine are sulfur-containing amino acids. Cysteine is synthesized from serine through different pathways in different organism groups. In bacteria and plants, cysteine is converted from serine (via acetylserine) by transfer of hydrogen sulfide. In animals, methionine-derived homocysteine is used as sulfur source and its condensation product with serine (cystathionine) is converted to cysteine. Cysteine is metabolized to pyruvate in multiple routes. Methionine is an essential amino acid, which animals cannot synthesize. In bacteria and plants, methionine is synthesized from aspartate. S-Adenosylmethionine (SAM), synthesized from methionine and ATP, is a methyl group donor in many important transfer reactions including DNA methylation for regulation of gene expression. SAM may also be used to regenerate methionine in the methionine salvage pathway.

Methionine degradation (module M00035, complete in this genome):
1. L-Methionine => S-Adenosyl-L-methionine. Orthophosphate + Diphosphate + S-Adenosyl-L-methionine <=> ATP + L-Methionine + H2O (R00177, EC 2.5.1.6). Catalysed by S-adenosylmethionine synthetase: metK (SCAB_75311).
2. S-Adenosyl-L-methionine => S-Adenosyl-L-homocysteine. S-Adenosyl-L-methionine + DNA cytosine <=> S-Adenosyl-L-homocysteine + 5-Methylcytosine in DNA (R04858, EC 2.1.1.37). Catalysed by DNA (cytosine-5)-methyltransferase 1: SCAB_33201, SCAB_57141, SCAB_22551.
3. S-Adenosyl-L-homocysteine => L-Homocysteine. S-Adenosyl-L-homocysteine + H2O <=> Adenosine + L-Homocysteine (R00192, EC 3.13.2.1). Catalysed by adenosylhomocysteinase: sahH (SCAB_55181).
4. L-Serine + L-Homocysteine => L-Cystathionine. L-Serine + L-Homocysteine <=> L-Cystathionine + H2O (R01290, EC 4.2.1.22). Catalysed by cystathionine beta-synthase: SCAB_54591, SCAB_5301.

Methionine salvage pathway (module M00034, partly present):
1. L-Methionine => S-Adenosyl-L-methionine. Reaction R00177 (metK), as in step 1 of module M00035.
2. S-Adenosyl-L-methionine => S-Adenosylmethioninamine. Reaction R00178. No gene is listed for this step.
3. S-Adenosylmethioninamine => 5'-Methylthioadenosine. S-Adenosylmethioninamine + Putrescine <=> 5'-Methylthioadenosine + Spermidine (R01920, EC 2.5.1.16). Catalysed by spermidine synthase: SCAB_42201.
4. 5'-Methylthioadenosine => 5-Methylthio-D-ribose. 5'-Methylthioadenosine + H2O <=> Adenine + 5-Methylthio-D-ribose (R01401, EC 3.2.2.9). Catalysed by adenosylhomocysteine nucleosidase: SCAB_28111, SCAB_28171.
5. 5-Methylthio-D-ribose => S-Methyl-5-thio-D-ribose 1-phosphate. ATP + 5-Methylthio-D-ribose <=> ADP + S-Methyl-5-thio-D-ribose 1-phosphate (R04143, EC 2.7.1.100). Catalysed by 5-methylthioribose kinase: mtnK (SCAB_73271).
* Alternative to steps 4-5: 5'-Methylthioadenosine => S-Methyl-5-thio-D-ribose 1-phosphate. 5'-Methylthioadenosine + Orthophosphate <=> Adenine + S-Methyl-5-thio-D-ribose 1-phosphate (R01402, EC 2.4.2.28). Catalysed by 5'-methylthioadenosine phosphorylase: SCAB_53071; purine-nucleoside/S-methyl-5'-thioadenosine phosphorylase / adenosine deaminase: SCAB_68041.
6. S-Methyl-5-thio-D-ribose 1-phosphate <=> S-Methyl-5-thio-D-ribulose 1-phosphate (R04420, EC 5.3.1.23). Catalysed by methylthioribose-1-phosphate isomerase: SCAB_73191, SCAB_55271.
7. S-Methyl-5-thio-D-ribulose 1-phosphate => 2,3-Diketo-5-methylthiopentyl-1-phosphate. S-Methyl-5-thio-D-ribulose 1-phosphate <=> 2,3-Diketo-5-methylthiopentyl-1-phosphate + H2O (R07392, EC 4.2.1.109). Catalysed by methylthioribulose-1-phosphate dehydratase: SCAB_73201.
8. 2,3-Diketo-5-methylthiopentyl-1-phosphate => 2-Hydroxy-3-keto-5-methylthiopentenyl-1-phosphate. Reaction R07393. No gene is listed for this step.
9. 2-Hydroxy-3-keto-5-methylthiopentenyl-1-phosphate => 1,2-Dihydroxy-5-(methylthio)pent-1-en-3-one. Reaction R07394. No gene is listed for this step.
* Alternative to steps 8-9: 2,3-Diketo-5-methylthiopentyl-1-phosphate => 1,2-Dihydroxy-5-(methylthio)pent-1-en-3-one. 2,3-Diketo-5-methylthiopentyl-1-phosphate + H2O <=> 1,2-Dihydroxy-5-(methylthio)pent-1-en-3-one + Orthophosphate (R07395, EC 3.1.3.77). Catalysed by enolase-phosphatase E1: SCAB_73211.
10. 1,2-Dihydroxy-5-(methylthio)pent-1-en-3-one => 4-Methylthio-2-oxobutanoic acid. 1,2-Dihydroxy-5-(methylthio)pent-1-en-3-one + Oxygen <=> 4-Methylthio-2-oxobutanoic acid + Formate (R07364, EC 1.13.11.54). Catalysed by 1,2-dihydroxy-3-keto-5-methylthiopentene dioxygenase: SCAB_73221.
11. 4-Methylthio-2-oxobutanoic acid => L-Methionine. Reaction R07396 or R12507. No gene is listed for this step.

Methionine biosynthesis, aspartate => homoserine => methionine (module M00017, partly present):
1. L-Aspartate => 4-Phospho-L-aspartate. ATP + L-Aspartate <=> ADP + 4-Phospho-L-aspartate (R00480, EC 2.7.2.4). Catalysed by aspartate kinase: lysC (SCAB_41651).
2. 4-Phospho-L-aspartate => L-Aspartate 4-semialdehyde. L-Aspartate 4-semialdehyde + Orthophosphate + NADP+ <=> 4-Phospho-L-aspartate + NADPH + H+ (R02291, EC 1.2.1.11). Catalysed by aspartate-semialdehyde dehydrogenase: asd1 (SCAB_41641), asd1 (SCAB_59621).
3. L-Aspartate 4-semialdehyde <=> L-Homoserine. L-Homoserine + NAD+ <=> L-Aspartate 4-semialdehyde + NADH + H+ (R01773, EC 1.1.1.3). Catalysed by homoserine dehydrogenase: SCAB_3841, thrA (SCAB_28961). Alternatively: L-Homoserine + NADP+ <=> L-Aspartate 4-semialdehyde + NADPH + H+ (R01775, EC 1.1.1.3). Catalysed by homoserine dehydrogenase: SCAB_3841, thrA.
4. L-Homoserine <=> O-Succinyl-L-homoserine. Succinyl-CoA + L-Homoserine <=> CoA + O-Succinyl-L-homoserine (R01777, EC 2.3.1.46). Catalysed by homoserine O-acetyltransferase/O-succinyltransferase: metA (SCAB_86761).
5. O-Succinyl-L-homoserine => L-Cystathionine. O-Succinyl-L-homoserine + L-Cysteine <=> L-Cystathionine + Succinate (R03260, EC 2.5.1.48). Catalysed by cystathionine gamma-synthase: metB (SCAB_34371).
6. From the product of step 3: L-Homoserine => O-Phospho-L-homoserine. ATP + L-Homoserine <=> ADP + O-Phospho-L-homoserine (R01771, EC 2.7.1.39). Catalysed by homoserine kinase: thrB (SCAB_28941).
7. O-Phospho-L-homoserine => L-Cystathionine. Reaction R13363. No gene is listed for this step.
8. L-Cystathionine => L-Homocysteine. Reaction R01286. No gene is listed for this step.
9. L-Homocysteine => L-Methionine. 5-Methyltetrahydrofolate + L-Homocysteine <=> Tetrahydrofolate + L-Methionine (R00946, EC 2.1.1.13). Catalysed by 5-methyltetrahydrofolate--homocysteine methyltransferase: metH (SCAB_73321).

Further reactions:
* S-Adenosyl-L-homocysteine => S-Ribosyl-L-homocysteine. S-Adenosyl-L-homocysteine + H2O <=> S-Ribosyl-L-homocysteine + Adenine (R00194, EC 3.2.2.9). Catalysed by adenosylhomocysteine nucleosidase: SCAB_28111, SCAB_28171.
* L-Cystathionine <=> L-Cysteine. L-Cystathionine + H2O <=> L-Cysteine + Ammonia + 2-Oxobutanoate (R01001, EC 4.4.1.1). Catalysed by cystathionine gamma-lyase: cysA (SCAB_46251).
* O-Acetyl-L-serine + Hydrogen sulfide => L-Cysteine. O-Acetyl-L-serine + Hydrogen sulfide <=> L-Cysteine + Acetate (R00897, EC 2.5.1.47). Catalysed by cysteine synthase: SCAB_82971.
* L-Methionine => Methanethiol. L-Methionine + H2O <=> Methanethiol + Ammonia + 2-Oxobutanoate (R00654, EC 4.4.1.11). Catalysed by methionine-gamma-lyase: SCAB_77941.
* Methanethiol => L-Methionine. O-Acetyl-L-homoserine + Methanethiol <=> L-Methionine + Acetate (R00651, EC 2.5.1.49). Catalysed by O-acetylhomoserine (thiol)-lyase: SCAB_86771.
* 5'-Methylthioadenosine => 5'-S-Methyl-5'-thioinosine. 5'-Methylthioadenosine + H2O <=> 5'-S-Methyl-5'-thioinosine + Ammonia (R09660, EC 3.5.4.31). Catalysed by 5-methylthioadenosine/S-adenosylhomocysteine deaminase: SCAB_12451.
* 1,2-Dihydroxy-5-(methylthio)pent-1-en-3-one => 3-(Methylthio)propanoate. 1,2-Dihydroxy-5-(methylthio)pent-1-en-3-one + Oxygen <=> 3-(Methylthio)propanoate + Formate + CO (R07363, EC 1.13.11.53). Catalysed by 1,2-dihydroxy-3-keto-5-methylthiopentene dioxygenase: SCAB_73221.
* L-Homocysteine => L-Methionine. S-Methyl-L-methionine + L-Homocysteine <=> 2 L-Methionine (R11063, EC 2.1.1.10). Catalysed by homocysteine S-methyltransferase: SCAB_19601.
* S-Inosyl-L-homocysteine => S-Adenosyl-L-homocysteine. S-Adenosyl-L-homocysteine + H2O <=> S-Inosyl-L-homocysteine + Ammonia (R00193, EC 3.5.4.28). Catalysed by 5-methylthioadenosine/S-adenosylhomocysteine deaminase: SCAB_12451.
* L-Homoserine => O-Acetyl-L-homoserine. Acetyl-CoA + L-Homoserine <=> CoA + O-Acetyl-L-homoserine (R01776, EC 2.3.1.31). Catalysed by homoserine O-acetyltransferase/O-succinyltransferase: metA.
* O-Acetyl-L-homoserine => L-Homocysteine. O-Acetyl-L-homoserine + Hydrogen sulfide <=> L-Homocysteine + Acetate (R01287, EC 2.5.1.49). Catalysed by O-acetylhomoserine (thiol)-lyase: SCAB_86771.
* O-Acetyl-L-homoserine => L-Homocysteine. O-Acetyl-L-homoserine + Thiosulfate + Thioredoxin + H+ <=> L-Homocysteine + Sulfite + Thioredoxin disulfide + Acetate (R02026). Catalysed by cystathionine gamma-synthase: metB; O-acetylhomoserine (thiol)-lyase: SCAB_86771.
* O-Acetyl-L-homoserine => L-Cystathionine. O-Acetyl-L-homoserine + L-Cysteine <=> L-Cystathionine + Acetate (R03217, EC 2.5.1.48). Catalysed by cystathionine gamma-synthase: metB.
* O-Succinyl-L-homoserine => 2-Oxobutanoate. O-Succinyl-L-homoserine + H2O <=> 2-Oxobutanoate + Succinate + Ammonia (R00999, EC 2.5.1.48). Catalysed by cystathionine gamma-synthase: metB.
* 2-Oxobutanoate <=> (S)-2-Aminobutanoate. (S)-2-Aminobutanoate + 2-Oxoglutarate <=> 2-Oxobutanoate + L-Glutamate (R10991, EC 2.6.1.42). Catalysed by branched-chain amino acid aminotransferase: SCAB_26941, SCAB_74561.
* (S)-2-Aminobutanoate => gamma-L-Glutamyl-L-2-aminobutyrate. ATP + L-Glutamate + (S)-2-Aminobutanoate <=> ADP + Orthophosphate + gamma-L-Glutamyl-L-2-aminobutyrate (R10993, EC 6.3.2.2). Catalysed by glutamate---cysteine ligase: SCAB_11211.
* O-Succinyl-L-homoserine => L-Homocysteine. O-Succinyl-L-homoserine + Hydrogen sulfide <=> L-Homocysteine + Succinate (R01288, EC 2.5.1.48). Catalysed by cystathionine gamma-synthase: metB.
* L-Cysteine <=> Pyruvate. L-Cysteine + H2O <=> Hydrogen sulfide + Pyruvate + Ammonia (R00782, EC 4.4.1.1). Catalysed by cystathionine gamma-lyase: cysA.
* 3-Sulfino-L-alanine => 3-Sulfinylpyruvate. 3-Sulfino-L-alanine + 2-Oxoglutarate <=> 3-Sulfinylpyruvate + L-Glutamate (R02619, EC 2.6.1.1). Catalysed by aspartate aminotransferase: aspC (SCAB_37271).
* Mercaptopyruvate => Pyruvate. Mercaptopyruvate + Thioredoxin <=> Hydrogen sulfide + Pyruvate + Thioredoxin disulfide (R03105, EC 2.8.1.2). Catalysed by thiosulfate/3-mercaptopyruvate sulfurtransferase: SCAB_49631, SCAB_24151.
* L-Cysteine <=> Mercaptopyruvate. L-Cysteine + 2-Oxoglutarate <=> Mercaptopyruvate + Glutamate (R00896, EC 2.6.1.1). Catalysed by aspartate aminotransferase: aspC.
* L-Cysteate <=> 3-Sulfopyruvate. L-Cysteate + 2-Oxoglutarate <=> 3-Sulfopyruvate + L-Glutamate (R02433, EC 2.6.1.1). Catalysed by aspartate aminotransferase: aspC.
* L-Cystine => Thiocysteine. L-Cystine + H2O <=> Pyruvate + Ammonia + Thiocysteine (R02408, EC 4.4.1.1). Catalysed by cystathionine gamma-lyase: cysA.
* L-Serine => Dehydroalanine. L-Serine <=> Dehydroalanine + H2O (R00590, EC 4.3.1.17). Catalysed by L-serine dehydratase: sdaA (SCAB_6841), sdaA (SCAB_27501).
* O-Phospho-L-serine <=> 3-Phosphonooxypyruvate. O-Phospho-L-serine + 2-Oxoglutarate <=> 3-Phosphonooxypyruvate + L-Glutamate (R04173, EC 2.6.1.52). Catalysed by phosphoserine aminotransferase: SCAB_51101.
* 3-Phosphonooxypyruvate <=> 3-Phospho-D-glycerate. 3-Phospho-D-glycerate + NAD+ <=> 3-Phosphonooxypyruvate + NADH + H+ (R01513, EC 1.1.1.95). Catalysed by D-3-phosphoglycerate dehydrogenase / 2-oxoglutarate reductase: serA (SCAB_27051).
* O-Phospho-L-serine => L-Cysteine. O-Phospho-L-serine + Hydrogen sulfide <=> L-Cysteine + Orthophosphate (R07274, EC 2.5.1.47). Catalysed by cysteine synthase: SCAB_82971.
* O-Phospho-L-serine => S-Sulfo-L-cysteine. O-Phospho-L-serine + Thiosulfate <=> S-Sulfo-L-cysteine + Orthophosphate (R12092, EC 2.8.5.1). Catalysed by S-sulfo-L-cysteine synthase (3-phospho-L-serine-dependent): cysK2 (SCAB_89801), SCAB_81941.
* 1-Aminocyclopropane-1-carboxylate => 2-Oxobutanoate. 1-Aminocyclopropane-1-carboxylate + H2O <=> 2-Oxobutanoate + Ammonia (R00997, EC 3.5.99.7). Catalysed by 1-aminocyclopropane-1-carboxylate deaminase: SCAB_30061, SCAB_70301.
* (2R)-3-Sulfolactate <=> 3-Sulfopyruvate. (2R)-3-Sulfolactate + NAD+ <=> 3-Sulfopyruvate + NADH + H+ (R07136, EC 1.1.1.37). Catalysed by malate dehydrogenase: mdh (SCAB_35681).

Compounds on the reference map, across all species:
S-Adenosyl-L-methionine; S-Adenosyl-L-homocysteine; Pyruvate; L-Alanine; L-Aspartate; Glutathione; Sulfate; L-Serine; L-Methionine; Sulfite; L-Cysteine; 2-Oxobutanoate; L-Homocysteine; 5'-Methylthioadenosine; 3-Phospho-D-glycerate; L-Homoserine; Hydrogen sulfide; Methanethiol; L-Aspartate 4-semialdehyde; L-Cystine; L-Cysteate; 3-Sulfino-L-alanine; D-Cysteine; Mercaptopyruvate; O-Acetyl-L-serine; O-Phospho-L-serine; O-Acetyl-L-homoserine; O-Succinyl-L-homoserine; S-Adenosylmethioninamine; 4-Methylthio-2-oxobutanoic acid; 1-Aminocyclopropane-1-carboxylate; L-Homocystine; Thiocysteine; Dehydroalanine; L-Cystathionine; (S)-2-Aminobutanoate; L-Methionine S-oxide; 4-Phospho-L-aspartate; 5-Methylthio-D-ribose; N-Formylmethionine; 3-Phosphonooxypyruvate; S-Inosyl-L-homocysteine; S-Ribosyl-L-homocysteine; S-Methyl-5-thio-D-ribose 1-phosphate; S-Methyl-5-thio-D-ribulose 1-phosphate; Nicotianamine; Aminoacyl-L-methionine; S-Glutathionyl-L-cysteine; 3-Sulfinylpyruvate; 3-Sulfopyruvate; 3-Mercaptolactate; S-Sulfo-L-cysteine; Ethylene; 3-(Methylthio)propanoate; Sulfur dioxide; 1-Deoxy-D-xylulose 5-phosphate; HSO3-; (S)-3-Sulfolactate; (2R)-3-Sulfolactate; 1,2-Dihydroxy-5-(methylthio)pent-1-en-3-one; 2,3-Diketo-5-methylthiopentyl-1-phosphate; 2-Hydroxy-3-keto-5-methylthiopentenyl-1-phosphate; N-Acyl-L-homoserine lactone; 5'-S-Methyl-5'-thioinosine; gamma-L-Glutamyl-L-2-aminobutyrate; Ophthalmate; S-Methyl-1-thio-D-xylulose 5-phosphate

Modules complete in this genome:
* Methionine degradation (M00035)
* Cysteine biosynthesis, homocysteine + serine => cysteine (M00338)

Related pathways:
* Glycolysis / Gluconeogenesis; Alanine, aspartate and glutamate metabolism; Glycine, serine and threonine metabolism; Valine, leucine and isoleucine biosynthesis; Taurine and hypotaurine metabolism; Glutathione metabolism; Pyruvate metabolism; Propanoate metabolism; Pantothenate and CoA biosynthesis; Terpenoid backbone biosynthesis; Sulfur metabolism
